L-lysine biosynthesis via DAP pathway in Methanoculleus thermophilus

Class: Amino-acid biosynthesis. Proteins placed by automatic annotation (unreviewed entries).

Sub-pathway: (S)-tetrahydrodipicolinate from L-aspartate
Step 1 of 4: aspartate kinase (EC 2.7.2.4). Genes: SAMN04488571_105227 (A0A1G9A8T3)
  L-aspartate + ATP = 4-phospho-L-aspartate + ADP [RHEA:23776]
Step 3 of 4: 4-hydroxy-tetrahydrodipicolinate synthase (EC 4.3.3.7). Genes: dapA (SAMN04488571_10669, A0A1G9AHM9)
  L-aspartate 4-semialdehyde + pyruvate = (2S,4S)-4-hydroxy-2,3,4,5-tetrahydrodipicolinate + H2O + H(+) [RHEA:34171]
Step 4 of 4: 4-hydroxy-tetrahydrodipicolinate reductase (EC 1.17.1.8). Genes: dapB (SAMN04488571_10670, A0A1G9AHP7)
  (S)-2,3,4,5-tetrahydrodipicolinate + NAD(+) + H2O = (2S,4S)-4-hydroxy-2,3,4,5-tetrahydrodipicolinate + NADH + H(+) [RHEA:35323]
  (S)-2,3,4,5-tetrahydrodipicolinate + NADP(+) + H2O = (2S,4S)-4-hydroxy-2,3,4,5-tetrahydrodipicolinate + NADPH + H(+) [RHEA:35331]

Sub-pathway: DL-2,6-diaminopimelate from LL-2,6-diaminopimelate
Step 1 of 1: diaminopimelate epimerase (EC 5.1.1.7). Genes: dapF (SAMN04488571_101214, A0A1G8X215)
  (2S,6S)-2,6-diaminopimelate = meso-2,6-diaminopimelate [RHEA:15393]

Sub-pathway: L-lysine from DL-2,6-diaminopimelate
Step 1 of 1: diaminopimelate decarboxylase (EC 4.1.1.20). Genes: lysA (SAMN04488571_101389, A0A1G8XEL7)
  meso-2,6-diaminopimelate + H(+) = L-lysine + CO2 [RHEA:15101]

Not placed at a step:
Other members. Genes: SAMN04488571_10672 (A0A1G9AHT1)
